MapMan bin: Cell cycle organisation > mitosis and meiosis > meiotic recombination > DNA strand exchange > RAD51c-XRCC3 accessory DSB repair heterodimer > component RAD51C
Species: Lotus japonicus
Database: MapMan bin assignment (PLAZA 5.0)
Identifier: 13.3.5.4.3.1
Parent bin: Cell cycle organisation > mitosis and meiosis > meiotic recombination > DNA strand exchange > RAD51c-XRCC3 accessory DSB repair heterodimer

Genes assigned to this bin (1):
- Lj3g0018034
